Nepl15
Organism: Drosophila melanogaster

Ligands in cell-cell communication lists:
1. BthD (Selenoprotein BthD): listed by FlyPhoneDB2; other; low rank; prediction
2. CG1299: listed by FlyPhoneDB2; other; low rank; prediction